Organism: Lupinus albus
Source: MapMan bin assignment (PLAZA 5.0)

Genes assigned to this bin (28):
Lalb_Chr15g0083891, Lalb_Chr07g0188431, Lalb_Chr12g0209041, Lalb_Chr21g0319381, Lalb_Chr09g0335041, Lalb_Chr17g0340181, Lalb_Chr10g0097831, Lalb_Chr02g0156921, Lalb_Chr05g0217001, Lalb_Chr07g0188001, Lalb_Chr09g0326401, Lalb_Chr10g0103471, Lalb_Chr02g0159971, Lalb_Chr16g0382341, Lalb_Chr07g0188421, Lalb_Chr04g0256541, Lalb_Chr02g0160161, Lalb_Chr21g0306791, Lalb_Chr06g0176341, Lalb_Chr08g0239101, Lalb_Chr06g0173851, Lalb_Chr02g0156901, Lalb_Chr15g0083021, Lalb_Chr16g0382331, Lalb_Chr04g0261131,
Lalb_Chr09g0330281, Lalb_Chr16g0390331, Lalb_Chr20g0114221

MapMan bin: Solute transport > carrier-mediated transport > APC superfamily > potassium cation transporter (HAK/KUP/KT)
Identifier: 24.2.3.11
Parent bin: Solute transport > carrier-mediated transport > APC superfamily
